A KEGG organism pathway
Organism: Brassica napus (rape) (Eukaryotes > Plants > Eudicots > Mustard family)
Derived from the reference map by orthology, which does not show that the pathway is active here.

## Reactions
Cadaverine => 5-Aminopentanal. Cadaverine + H2O + Oxygen <=> 5-Aminopentanal + Ammonia + Hydrogen peroxide (R06740, EC 1.4.3.21). Catalysed by primary-amine oxidase: 106355105, 106365391, 106370761, 106377306, 106388276, 106390213, 106391724, 106396627, 106396908, 106398096, 106402089, 106421435, 106428169, 106439680, 106447582.
L-Phenylalanine <=> Phenylpyruvate. L-Phenylalanine + 2-Oxoglutarate <=> Phenylpyruvate + L-Glutamate (R00694, EC 2.6.1.1, 2.6.1.5, 2.6.1.9). Catalysed by aspartate aminotransferase, chloroplastic: 106371888, 106407350, 106423385, 106453582, 125609243; tyrosine aminotransferase: 106355922, 106363727, 106368591, 106373574, 106374529, 106380945, 106381241, 106381242, 106384874, 106388375, 106390270, 106390999, 106393013, 106399847, 106407706, 106407707, 106413506, 106415857, 106438199, 106438398, 106440999, 111197947, 125605521; histidinol-phosphate aminotransferase: 106354183, 106376811, 106395488, 106395902; aspartate aminotransferase, cytoplasmic: 106355381, 106364273, 106367866, 106368856, 106371800, 106380752, 106394680, 106399916, 106399919, 106425823, 106429959, 106430231, 106446623, 106448593, 125593388; aspartate aminotransferase, mitochondrial: 106348365, 106406282, 106451368; bifunctional aspartate aminotransferase and glutamate/aspartate-prephenate aminotransferase: 106368705, 106375928, 106411660, 106446400.
N-Methylputrescine => 1-Methylpyrrolinium. N-Methylputrescine + Oxygen + H+ <=> 1-Methylpyrrolinium + Hydrogen peroxide + Ammonia (R04027, EC 1.4.3.21). Catalysed by primary-amine oxidase: 106355105, 106365391, 106370761, 106377306, 106388276, 106390213, 106391724, 106396627, 106396908, 106398096, 106402089, 106421435, 106428169, 106439680, 106447582.
Tropinone => Tropine. Tropine + NADP+ <=> Tropinone + NADPH + H+ (R02832, EC 1.1.1.206). Catalysed by tropinone reductase I: 106346533, 106353521, 106362245, 106368966, 106368967, 106368968, 106368971, 106372275, 106380834, 106381339, 106384285, 106386791, 106391116, 106401783, 106417129, 106420189, 106422738, 106432217, 106433763, 106436176, 106436183, 106436184, 106436897, 106438347, 106438348, 106438349, 106438351, 106438352, 106438354, 106445166, 106445422, 106446945, 106446947, 106446954, 106446956, 106446957, 106446960, 106446964, 106446965, 106446966, 106447279, 106447281, 106447282, 106447283, 106449258, 106449259, 106450025, 106450050, 106450051, 106450053, 106451538, 106454935, 111208497, 111208891, 111215260, 125575073, 125578618, 125585563, 125603542, 125603555, 125603556, 125603557, 125603558, 125608540, 125609444, 125609447, 125609448, 125609449.
Nicotinate => Methyl nicotinate. S-Adenosyl-L-methionine + Nicotinate <=> S-Adenosyl-L-homocysteine + Methyl nicotinate (R13500, EC 2.1.1.401). Catalysed by nicotinate methyltransferase: 106442990, 111203729.

Name of this pathway: Tropane, piperidine and pyridine alkaloid biosynthesis - Brassica napus (rape)
KEGG pathway bna00960
Class: Metabolism > Biosynthesis of other secondary metabolites
